# Cell cycle organisation > mitosis and meiosis > sister chromatid separation > cohesin loading > SCC2-SCC4 adherin complex

Organism: Lonicera japonica
Source: MapMan bin assignment (PLAZA 5.0)

Cell cycle organisation > mitosis and meiosis > sister chromatid separation > cohesin loading > SCC2-SCC4 adherin complex > adherin (SCC2) (1):
Lju41A4T71

Cell cycle organisation > mitosis and meiosis > sister chromatid separation > cohesin loading > SCC2-SCC4 adherin complex > adherin (SCC4) (1):
Lj2C1106G3

Identifier: 13.3.4.2.1
Parent bin: Cell cycle organisation > mitosis and meiosis > sister chromatid separation > cohesin loading
Child terms with annotated genes: Cell cycle organisation > mitosis and meiosis > sister chromatid separation > cohesin loading > SCC2-SCC4 adherin complex > adherin (SCC2) (1); Cell cycle organisation > mitosis and meiosis > sister chromatid separation > cohesin loading > SCC2-SCC4 adherin complex > adherin (SCC4) (1)
